A KEGG organism pathway
Organism: Sphingobacterium zhuxiongii (Prokaryotes > Bacteria > Bacteroidota > Sphingobacterium)
Genes are placed on KEGG's reference pathway by orthology. The organism may not use every step.

Reactions:
  5-Oxopentanoate <=> Glutarate. 5-Oxopentanoate + NAD+ + H2O <=> Glutarate + NADH + H+ (R02401, EC 1.2.1.20). Catalysed by succinate-semialdehyde dehydrogenase / glutarate-semialdehyde dehydrogenase: GFH32_14180.
  Glutaryl-CoA => Crotonoyl-CoA. Glutaryl-CoA + Electron-transferring flavoprotein <=> Crotonoyl-CoA + Reduced electron-transferring flavoprotein + CO2 (R02488, EC 1.3.8.6). Catalysed by glutaryl-CoA dehydrogenase: GFH32_04190, GFH32_15630.
  Crotonoyl-CoA => (S)-3-Hydroxybutanoyl-CoA. (S)-3-Hydroxybutanoyl-CoA <=> Crotonoyl-CoA + H2O (R03026, EC 4.2.1.17). Catalysed by 3-hydroxyacyl-CoA dehydrogenase / enoyl-CoA hydratase / 3-hydroxybutyryl-CoA epimerase: GFH32_10895.
  (S)-3-Hydroxybutanoyl-CoA <=> Acetoacetyl-CoA. (S)-3-Hydroxybutanoyl-CoA + NAD+ <=> Acetoacetyl-CoA + NADH + H+ (R01975, EC 1.1.1.35). Catalysed by 3-hydroxyacyl-CoA dehydrogenase / enoyl-CoA hydratase / 3-hydroxybutyryl-CoA epimerase: GFH32_10895.
  Acetoacetyl-CoA => Acetyl-CoA. 2 Acetyl-CoA <=> CoA + Acetoacetyl-CoA (R00238, EC 2.3.1.9). Catalysed by acetyl-CoA C-acetyltransferase: GFH32_14790.
  L-2-Aminoadipate 6-semialdehyde <=> L-2-Aminoadipate (R13037). Catalysed by L-aminoadipate-semialdehyde dehydrogenase: GFH32_15635.
  [Dihydrolipoyllysine-residue succinyltransferase] S-glutaryldihydrolipoyllysine => Glutaryl-CoA. Glutaryl-CoA + Enzyme N6-(dihydrolipoyl)lysine <=> CoA + [Dihydrolipoyllysine-residue succinyltransferase] S-glutaryldihydrolipoyllysine (R02571, EC 2.3.1.61). Catalysed by 2-oxoglutarate dehydrogenase E2 component (dihydrolipoamide succinyltransferase): GFH32_04150, odhB (GFH32_05080).
  Enzyme N6-(dihydrolipoyl)lysine => Enzyme N6-(lipoyl)lysine. Enzyme N6-(dihydrolipoyl)lysine + NAD+ <=> Enzyme N6-(lipoyl)lysine + NADH + H+ (R07618, EC 1.8.1.4). Catalysed by dihydrolipoyl dehydrogenase: lpdA (GFH32_02860), lpdA (GFH32_02875).
  4-Trimethylammoniobutanal => 4-Trimethylammoniobutanoate. 4-Trimethylammoniobutanal + NAD+ + H2O <=> 4-Trimethylammoniobutanoate + NADH + H+ (R03283, EC 1.2.1.3). Catalysed by aldehyde dehydrogenase (NAD+): GFH32_01150.

Compounds on the reference map, across all species:
Acetyl-CoA; 2-Oxoglutarate; Glycine; Succinate; L-Lysine; Thiamin diphosphate; Butanoyl-CoA; Acetoacetate; 2-Oxoadipate; Acetoacetyl-CoA; L-Pipecolate; 5-Aminopentanoate; N6-(L-1,3-Dicarboxypropyl)-L-lysine; (S)-2,3,4,5-Tetrahydropyridine-2-carboxylate; Carnitine; Glutarate; Glutaryl-CoA; D-Lysine; Crotonoyl-CoA; L-2-Aminoadipate; 5-Aminopentanamide; (R)-2-Hydroxyglutarate; (3S)-3,6-Diaminohexanoate; (S)-3-Hydroxybutanoyl-CoA; 4-Trimethylammoniobutanal; 4-Trimethylammoniobutanoate; (3S,5S)-3,5-Diaminohexanoate; Procollagen 5-hydroxy-L-lysine; (3S)-3-Hydroxy-N6,N6,N6-trimethyl-L-lysine; Cadaverine; Protein lysine; N6-Acetyl-L-lysine; 5-Acetamidopentanoate; (S)-2-Hydroxyglutarate; 6-Amino-2-oxohexanoate; 5-Oxopentanoate; 5-Phosphooxy-L-lysine; (S)-5-Amino-3-oxohexanoic acid; N6,N6,N6-Trimethyl-L-lysine; D-Lysopine; L-2-Aminoadipate 6-semialdehyde; Delta1-Piperideine-2-carboxylate; 5-(D-Galactosyloxy)-L-lysine-procollagen; (2R,5S)-2,5-Diaminohexanoate; L-3-Aminobutyryl-CoA; Protein N6-methyl-L-lysine; Protein N6,N6-dimethyl-L-lysine; Protein N6,N6,N6-trimethyl-L-lysine; 6-Acetamido-2-oxohexanoate; 2-Amino-5-oxohexanoate; [Dihydrolipoyllysine-residue succinyltransferase] S-glutaryldihydrolipoyllysine; 5-Aminopentanal; Enzyme N6-(lipoyl)lysine; Enzyme N6-(dihydrolipoyl)lysine; L-Hydroxylysine; 4-Carboxy-1-hydroxybutyryl-ThPP

The pathway described above: Lysine degradation - Sphingobacterium zhuxiongii
KEGG pathway sphe00310
Class: Metabolism > Amino acid metabolism

Related pathways:
  Citrate cycle (TCA cycle); Lysine biosynthesis; Penicillin and cephalosporin biosynthesis; Biotin metabolism
